One subsystem of Roseitalea-porphyridii (paromita98/RECONSTRUCTION-OF-GENOME-SCALE-METABOLIC-MODEL), a genome-scale metabolic model of Roseitalea porphyridii: 38 reactions and 12 genes.

1. ATP:D-glucose 6-phosphotransferase, EC 2.7.1.1, 2.7.1.2
   D-Glucose + ATP -> H+ + ADP + D-glucose-6-phosphate  (cytosol)
   Genes: NZ_CP036532_1_269637_268708

2. D-glucose-6-phosphate aldose-ketose-isomerase, EC 5.3.1.9
   D-glucose-6-phosphate <-> D-fructose-6-phosphate  (cytosol)
   Genes: NZ_CP036532_1_778267_776726

3. D-Fructose 6-phosphate:D-glyceraldehyde-3-phosphate glycolaldehyde transferase, EC 2.2.1.1
   D-fructose-6-phosphate + Glyceraldehyde3-phosphate <-> D-Xylulose5-phosphate + D-Erythrose4-phosphate  (cytosol)
   Genes: NZ_CP036532_1_2956097_2954160

4. D-Ribulose-5-phosphate 3-epimerase, EC 5.1.3.1
   D-Ribulose5-phosphate <-> D-Xylulose5-phosphate  (cytosol)
   Genes: NZ_CP036532_1_2111426_2112076

5. D-Xylulose 5-phosphate D-glyceraldehyde-3-phosphate-lyase (adding phosphate; acetyl-phosphate-forming), EC 4.1.2.9
   Phosphate + D-Xylulose5-phosphate -> H2O + Acetylphosphate + Glyceraldehyde3-phosphate  (cytosol)

6. D-Glyceraldehyde-3-phosphate:NAD+ oxidoreductase(phosphorylating), EC 1.2.1.12
   Phosphate + NAD + Glyceraldehyde3-phosphate <-> H+ + NADH + 1,3-Bisphospho-D-glycerate  (cytosol)
   Genes: NZ_CP036532_1_2954053_2953058

7. ATP:3-phospho-D-glycerate 1-phosphotransferase, EC 2.7.2.3
   3-Phosphoglycerate + ATP <-> ADP + 1,3-Bisphospho-D-glycerate  (cytosol)
   Genes: NZ_CP036532_1_2951948_2950764

8. Sedoheptulose-7-phosphate:D-glyceraldehyde-3-phosphate glycolaldehyde transferase, EC 2.2.1.1
   Glyceraldehyde3-phosphate + Sedoheptulose7-phosphate <-> ribose-5-phosphate + D-Xylulose5-phosphate  (cytosol)
   Genes: NZ_CP036532_1_2956097_2954160

9. D-ribose-5-phosphate aldose-ketose-isomerase, EC 5.3.1.6
   ribose-5-phosphate <-> D-Ribulose5-phosphate  (cytosol)

10. D-ribose-5-phosphate aldose-ketose-isomerase, EC 5.3.1.6
   alpha-D-Ribose 5-phosphate <-> D-Ribulose5-phosphate  (cytosol)

11. sedoheptulose-7-phosphate:D-glyceraldehyde-3-phosphate glycolaldehydetransferase, EC 2.2.1.1
   ribose-5-phosphate + Aminofructose 6-phosphate <-> Sedoheptulose7-phosphate + Iminoerythrose 4-phosphate  (cytosol)
   Genes: NZ_CP036532_1_2956097_2954160

12. sedoheptulose-7-phosphate:D-glyceraldehyde-3-phosphate glyceronetransferase, EC 2.2.1.2
   Glyceraldehyde3-phosphate + Sedoheptulose7-phosphate <-> D-fructose-6-phosphate + D-Erythrose4-phosphate  (cytosol)
   Genes: NZ_CP036532_1_3389659_3390306

13. beta-D-Glucose 6-phosphate ketol-isomerase, EC 5.3.1.9
   beta-D-Glucose 6-phosphate <-> D-fructose-6-phosphate  (cytosol)
   Genes: NZ_CP036532_1_778267_776726

14. beta-D-Fructose 6-phosphate:D-glyceraldehyde-3-phosphate glycolaldehyde transferase, EC 2.2.1.1
   Glyceraldehyde3-phosphate + 6-O-phosphonato-beta-D-fructofuranose <-> D-Xylulose5-phosphate + D-Erythrose4-phosphate  (cytosol)
   Genes: NZ_CP036532_1_2956097_2954160

15. D-xylulose-5-phosphate:thiamin diphosphate glycolaldehydetransferase, EC 2.2.1.1
   TPP + D-Xylulose5-phosphate <-> Glyceraldehyde3-phosphate + 2-(1,2-Dihydroxyethyl)-TPP  (cytosol)
   Genes: NZ_CP036532_1_2956097_2954160

16. Sedoheptulose-7-phosphate:D-glyceraldehyde-3-phosphate glycolaldehyde transferase, EC 2.2.1.1
   Glyceraldehyde3-phosphate + Sedoheptulose7-phosphate <-> D-Xylulose5-phosphate + alpha-D-Ribose 5-phosphate  (cytosol)
   Genes: NZ_CP036532_1_2956097_2954160

17. sedoheptulose-7-phosphate:D-glyceraldehyde-3-phosphate glycolaldehydetransferase, EC 2.2.1.1
   Aminofructose 6-phosphate + alpha-D-Ribose 5-phosphate <-> Sedoheptulose7-phosphate + Iminoerythrose 4-phosphate  (cytosol)
   Genes: NZ_CP036532_1_2956097_2954160

18. D-Sedoheptulose-7-phosphate:thiamin diphosphate glycolaldehydetransferase, EC 2.2.1.1
   TPP + Sedoheptulose7-phosphate <-> ribose-5-phosphate + 2-(1,2-Dihydroxyethyl)-TPP  (cytosol)
   Genes: NZ_CP036532_1_2956097_2954160

19. D-Sedoheptulose-7-phosphate:thiamin diphosphate glycolaldehydetransferase, EC 2.2.1.1
   TPP + Sedoheptulose7-phosphate <-> 2-(1,2-Dihydroxyethyl)-TPP + alpha-D-Ribose 5-phosphate  (cytosol)
   Genes: NZ_CP036532_1_2956097_2954160

20. ATP:acetate phosphotransferase, EC 2.7.2.15, 2.7.2.1
   ATP + Acetate <-> ADP + Acetylphosphate  (cytosol)
   Genes: NZ_CP036532_1_2401420_2402550

21. alpha-D-Glucose 6-phosphate ketol-isomerase, EC 5.3.1.9
   D-glucose-6-phosphate <-> beta-D-Glucose 6-phosphate  (cytosol)
   Genes: NZ_CP036532_1_778267_776726

22. 2-phospho-D-glycerate hydro-lyase (phosphoenolpyruvate-forming), EC 4.2.1.11
   2-Phospho-D-glycerate <-> H2O + Phosphoenolpyruvate  (cytosol)
   Genes: NZ_CP036532_1_1805867_1807093

23. ATP:pyruvate 2-O-phosphotransferase, EC 2.7.1.40
   H+ + ADP + Phosphoenolpyruvate -> Pyruvate + ATP  (cytosol)
   Genes: NZ_CP036532_1_2995256_2993856

24. (S)-Lactate:NAD+ oxidoreductase, EC 1.1.1.27
   NAD + L-Lactate <-> H+ + Pyruvate + NADH  (cytosol)
   Genes: NZ_CP036532_1_1636597_1637436

25. GTP:pyruvate 2-O-phosphotransferase, EC 2.7.1.40
   H+ + Phosphoenolpyruvate + GDP -> Pyruvate + GTP  (cytosol)
   Genes: NZ_CP036532_1_2995256_2993856

26. CTP:pyruvate 2-O-phosphotransferase, EC 2.7.1.40
   H+ + Phosphoenolpyruvate + CDP -> Pyruvate + CTP  (cytosol)
   Genes: NZ_CP036532_1_2995256_2993856

27. UTP:pyruvate 2-O-phosphotransferase, EC 2.7.1.40
   H+ + UDP + Phosphoenolpyruvate -> Pyruvate + UTP  (cytosol)
   Genes: NZ_CP036532_1_2995256_2993856

28. ITP:pyruvate 2-O-phosphotransferase, EC 2.7.1.40
   H+ + Phosphoenolpyruvate + IDP -> Pyruvate + ITP  (cytosol)
   Genes: NZ_CP036532_1_2995256_2993856

29. dATP:pyruvate 2-O-phosphotransferase, EC 2.7.1.40
   H+ + Phosphoenolpyruvate + dADP -> Pyruvate + dATP  (cytosol)
   Genes: NZ_CP036532_1_2995256_2993856

30. dGTP:pyruvate 2-O-phosphotransferase, EC 2.7.1.40
   H+ + Phosphoenolpyruvate + dGDP -> Pyruvate + dGTP  (cytosol)
   Genes: NZ_CP036532_1_2995256_2993856

31. NTP:pyruvate O2-phosphotransferase, EC 2.7.1.40
   H+ + Phosphoenolpyruvate + NDP -> Pyruvate + NTP  (cytosol)
   Genes: NZ_CP036532_1_2995256_2993856

32. 2-Phospho-D-glycerate 2,3-phosphomutase, EC 5.4.2.11, 3.1.3.13
   2-Phospho-D-glycerate <-> 3-Phosphoglycerate  (cytosol)
   Genes: NZ_CP036532_1_265936_265319

33. ATP:beta-D-glucose 6-phosphotransferase, EC 2.7.1.1, 2.7.1.2
   beta-D-Glucose + ATP -> H+ + ADP + beta-D-Glucose 6-phosphate  (cytosol)
   Genes: NZ_CP036532_1_269637_268708

34. 3-Mercaptolactate:NAD+ oxidoreductase, EC 1.1.1.27
   NAD + 3-Mercaptolactate <-> H+ + NADH + Mercaptopyruvate  (cytosol)
   Genes: NZ_CP036532_1_1636597_1637436

35. 3-Phospho-D-erythronate hydro-lyase, EC 4.2.1.11
   3-Phospho-D-erythronate <-> H2O + Phosphoenol-4-deoxy-3-tetrulosonate  (cytosol)
   Genes: NZ_CP036532_1_1805867_1807093

36. ATP:alpha-D-glucose 6-phosphotransferase, EC 2.7.1.1, 2.7.1.2
   ATP + ALPHA-D-GLUCOSE -> H+ + ADP + 6-O-phosphonato-alpha-D-glucopyranose  (cytosol)
   Genes: NZ_CP036532_1_269637_268708

37. alpha-D-Glucose 6-phosphate ketol-isomerase, EC 5.3.1.9
   6-O-phosphonato-alpha-D-glucopyranose <-> 6-O-phosphonato-beta-D-fructofuranose  (cytosol)
   Genes: NZ_CP036532_1_778267_776726

38. Ribulose Phosphate 3 Epimerase, EC 5.1.3.1
   L-ribulose-5-phosphate <-> L-Xylulose 5-phosphate  (cytosol)
   Genes: NZ_CP036532_1_2111426_2112076

Subsystem: Bifidobacterium shunt